A KEGG organism pathway
Organism: Streptomyces glycanivorans (Prokaryotes > Bacteria > Actinomycetota > Streptomyces)
Genes are placed on KEGG's reference pathway by orthology. The organism may not use every step.
Only part of this genome's gene assignments is listed here.

## Interactions and regulation (reference wiring, genes placed by orthology)
ptsP activates P8A20_08930 [ptsH]/P8A20_35215 [ptsH] by phosphorylation.
P8A20_08930 [ptsH]/P8A20_35215 [ptsH] activates P8A20_31840 [crr], P8A20_22370 [nagE]/P8A20_22375 [nagE], the complex of malX + P8A20_31840 [crr] and P8A20_15780 [scrA] by phosphorylation.
P8A20_31840 [crr] is linked to D-Glucose 6-phosphate (relation type not given).
P8A20_22370 [nagE]/P8A20_22375 [nagE] is linked to N-Acetyl-D-glucosamine 6-phosphate (relation type not given).
The complex of malX + P8A20_31840 [crr] is linked to Maltose 6'-phosphate/D-Glucose 6-phosphate (relation type not given).
P8A20_15780 [scrA] is linked to Sucrose 6-phosphate (relation type not given).
P8A20_31840 [crr] is linked to Arbutin 6-phosphate/Salicin 6-phosphate/6-Phospho-beta-D-glucosyl-(1,4)-D-glucose (relation type not given).
P8A20_31840 [crr] is linked to N-Acetylmuramic acid 6-phosphate (relation type not given).
P8A20_31840 [crr] is linked to alpha,alpha'-Trehalose 6-phosphate (relation type not given).
P8A20_08930 [ptsH]/P8A20_35215 [ptsH] activates P8A20_35220 [fruA] by phosphorylation.
D-Glucose is linked to P8A20_31840 [crr] (relation type not given).
pfkB is linked to beta-D-Fructose 1,6-bisphosphate (relation type not given).
N-Acetyl-D-glucosamine is linked to P8A20_22370 [nagE]/P8A20_22375 [nagE] (relation type not given).
Maltose/D-Glucose is linked to the complex of malX + P8A20_31840 [crr] (relation type not given).
Sucrose is linked to P8A20_15780 [scrA] (relation type not given).
Arbutin/Salicin/Cellobiose is linked to P8A20_31840 [crr] (relation type not given).
alpha,alpha-Trehalose is linked to P8A20_31840 [crr] (relation type not given).
N-Acetylmuramate is linked to P8A20_31840 [crr] (relation type not given).

## Genes
pfkB (P8A20_35225): 1-phosphofructokinase [K00882; EC 2.7.1.56]
P8A20_35220: fructose-specific PTS transporter subunit EIIC [K02770; EC 2.7.1.202]
P8A20_31840: PTS glucose transporter subunit IIA [K02777; EC 2.7.1.-]
P8A20_08930: HPr family phosphocarrier protein [K02784]
P8A20_35215: HPr family phosphocarrier protein [K02784]
malX (P8A20_33075): (GenBank) maltose/glucose-specific PTS transporter subunit IIBC [K02791; EC 2.7.1.199, 2.7.1.208]
P8A20_22370: PTS transporter subunit EIIC [K02804; EC 2.7.1.193]
P8A20_22375: PTS transporter subunit EIIC [K02804; EC 2.7.1.193]
P8A20_15780: PTS transporter subunit EIIC [K02810; EC 2.7.1.211]
ptsP (P8A20_31835): (GenBank) phosphoenolpyruvate--protein phosphotransferase [K08483; EC 2.7.3.9]

This pathway is Phosphotransferase system (PTS) - Streptomyces glycanivorans.
KEGG pathway sgly02060
Class: Environmental Information Processing > Membrane transport
